A KEGG organism pathway
Organism: Thioalkalivibrio paradoxus (Prokaryotes > Bacteria > other Gammaproteobacteria > Thioalkalivibrio)
Derived from the reference map by orthology, which does not show that the pathway is active here.

Reaction sequence 1:
Step 1: Phosphoenolpyruvate + D-Erythrose 4-phosphate => 2-Dehydro-3-deoxy-D-arabino-heptonate 7-phosphate. Phosphoenolpyruvate + D-Erythrose 4-phosphate + H2O <=> 2-Dehydro-3-deoxy-D-arabino-heptonate 7-phosphate + Orthophosphate (R01826, EC 2.5.1.54). Catalysed by 3-deoxy-7-phosphoheptulonate synthase: THITH_14585.
Step 2: 2-Dehydro-3-deoxy-D-arabino-heptonate 7-phosphate => 3-Dehydroquinate. 2-Dehydro-3-deoxy-D-arabino-heptonate 7-phosphate <=> 3-Dehydroquinate + Orthophosphate (R03083, EC 4.2.3.4). Catalysed by 3-dehydroquinate synthase: THITH_14925.
Step 3: 3-Dehydroquinate <=> 3-Dehydroshikimate. 3-Dehydroquinate <=> 3-Dehydroshikimate + H2O (R03084, EC 4.2.1.10). Catalysed by 3-dehydroquinate dehydratase II: THITH_15315.
Step 4: 3-Dehydroshikimate <=> Shikimate. Shikimate + NADP+ <=> 3-Dehydroshikimate + NADPH + H+ (R02413, EC 1.1.1.25). Catalysed by shikimate dehydrogenase: aroE (THITH_15625).
Step 5: Shikimate => Shikimate 3-phosphate. ATP + Shikimate <=> ADP + Shikimate 3-phosphate (R02412, EC 2.7.1.71). Catalysed by shikimate kinase: aroK (THITH_14865).
Step 6: Shikimate 3-phosphate <=> 5-O-(1-Carboxyvinyl)-3-phosphoshikimate. Phosphoenolpyruvate + Shikimate 3-phosphate <=> Orthophosphate + 5-O-(1-Carboxyvinyl)-3-phosphoshikimate (R03460, EC 2.5.1.19). Catalysed by 3-phosphoshikimate 1-carboxyvinyltransferase: THITH_07960.
Step 7: 5-O-(1-Carboxyvinyl)-3-phosphoshikimate => Chorismate. 5-O-(1-Carboxyvinyl)-3-phosphoshikimate <=> Chorismate + Orthophosphate (R01714, EC 4.2.3.5). Catalysed by chorismate synthase: THITH_13070.

Reaction sequence 2:
Step 1: Chorismate => Anthranilate. Chorismate + Ammonia <=> Anthranilate + Pyruvate + H2O (R00985, EC 4.1.3.27). Catalysed by anthranilate synthase component I: THITH_15875; anthranilate synthase component II: THITH_15860. Alternatively: Chorismate + L-Glutamine <=> Anthranilate + Pyruvate + L-Glutamate (R00986, EC 4.1.3.27). Catalysed by anthranilate synthase component I: THITH_15875; anthranilate synthase component II: THITH_15860.
Step 2: Anthranilate <=> N-(5-Phospho-D-ribosyl)anthranilate. N-(5-Phospho-D-ribosyl)anthranilate + Diphosphate <=> Anthranilate + 5-Phospho-alpha-D-ribose 1-diphosphate (R01073, EC 2.4.2.18). Catalysed by anthranilate phosphoribosyltransferase: trpD (THITH_15855).
Step 3: N-(5-Phospho-D-ribosyl)anthranilate <=> 1-(2-Carboxyphenylamino)-1-deoxy-D-ribulose 5-phosphate (R03509, EC 5.3.1.24). Catalysed by phosphoribosylanthranilate isomerase: THITH_10765.
Step 4: 1-(2-Carboxyphenylamino)-1-deoxy-D-ribulose 5-phosphate <=> Indoleglycerol phosphate. 1-(2-Carboxyphenylamino)-1-deoxy-D-ribulose 5-phosphate <=> Indoleglycerol phosphate + CO2 + H2O (R03508, EC 4.1.1.48). Catalysed by indole-3-glycerol phosphate synthase: trpC (THITH_15850).
Step 5: Indoleglycerol phosphate <=> L-Tryptophan. L-Serine + Indoleglycerol phosphate <=> L-Tryptophan + D-Glyceraldehyde 3-phosphate + H2O (R02722, EC 4.2.1.20). Catalysed by tryptophan synthase alpha chain: trpA (THITH_10755); tryptophan synthase beta chain: THITH_04070, THITH_10760.

Reaction sequence 3:
Step 1: Chorismate <=> Prephenate (R01715, EC 5.4.99.5). Catalysed by chorismate mutase / prephenate dehydratase: THITH_07945.
Step 2: Prephenate <=> 3-(4-Hydroxyphenyl)pyruvate. Prephenate + NAD+ <=> 3-(4-Hydroxyphenyl)pyruvate + CO2 + NADH + H+ (R01728, EC 1.3.1.12). Catalysed by prephenate dehydrogenase: THITH_07955.
Step 3: 3-(4-Hydroxyphenyl)pyruvate <=> L-Tyrosine. L-Tyrosine + 2-Oxoglutarate <=> 3-(4-Hydroxyphenyl)pyruvate + L-Glutamate (R00734, EC 2.6.1.1, 2.6.1.9). Catalysed by aspartate aminotransferase: THITH_08605; histidinol-phosphate aminotransferase: THITH_07950, THITH_14575.

Further reactions:
Prephenate => Phenylpyruvate. Prephenate <=> Phenylpyruvate + H2O + CO2 (R01373, EC 4.2.1.51). Catalysed by chorismate mutase / prephenate dehydratase: THITH_07945.
Phenylpyruvate <=> L-Phenylalanine. L-Phenylalanine + 2-Oxoglutarate <=> Phenylpyruvate + L-Glutamate (R00694, EC 2.6.1.1, 2.6.1.9). Catalysed by aspartate aminotransferase: THITH_08605; histidinol-phosphate aminotransferase: THITH_07950, THITH_14575.
L-Arogenate => L-Phenylalanine. L-Arogenate <=> L-Phenylalanine + H2O + CO2 (R00691, EC 4.2.1.51). Catalysed by chorismate mutase / prephenate dehydratase: THITH_07945.
Chorismate => 3-Hydroxybenzoate. Chorismate <=> 3-Hydroxybenzoate + Pyruvate (R10597, EC 4.1.3.45). Catalysed by chorismate lyase / 3-hydroxybenzoate synthase: THITH_00615.
Indoleglycerol phosphate <=> Indole. Indoleglycerol phosphate <=> Indole + D-Glyceraldehyde 3-phosphate (R02340, EC 4.2.1.20). Catalysed by tryptophan synthase alpha chain: trpA; tryptophan synthase beta chain: THITH_04070, THITH_10760.
Indole => L-Tryptophan. L-Serine + Indole <=> L-Tryptophan + H2O (R00674, EC 4.2.1.20). Catalysed by tryptophan synthase alpha chain: trpA; tryptophan synthase beta chain: THITH_04070, THITH_10760.

This pathway is Phenylalanine, tyrosine and tryptophan biosynthesis - Thioalkalivibrio paradoxus.
KEGG pathway tti00400
Class: Metabolism > Amino acid metabolism

Modules complete in this genome:
Shikimate pathway, phosphoenolpyruvate + erythrose-4P => chorismate (M00022)
Tryptophan biosynthesis, chorismate => tryptophan (M00023)
